Glycosylphosphatidylinositol (GPI)-anchor biosynthesis in Camelus dromedarius
Subsystem of 9838 (GEMsforTrophicLevels), a genome-scale metabolic model of Camelus dromedarius. It holds 29 reactions and 26 genes.

1. HMR_8378, EC 2.4.1.109
   dolichyl-phosphate + H+ + O-D-mannosylprotein ⇌ [protein]-L-serine + dolichyl-phosphate-D-mannose  (cytosol)
   Genes: POMT2 or POMT1

2. HMR_8379, EC 2.4.1.198
   PI pool + UDP-N-acetylglucosamine → H+ + N-acetyl-D-glucosaminylphosphatidylinositol + UDP  (cytosol)
   Genes: (PIGH and PIGQ and PIGA and PIGC) or PYURF or HERC3 or ENSCDRG00005006635 or ENSCDRG00005012331

3. HMR_8380, EC 3.5.1.89
   H2O + N-acetyl-D-glucosaminylphosphatidylinositol → 6-(alpha-D-glucosaminyl)-1-phosphatidyl-1D-myo-inositol + acetate  (cytosol)
   Genes: PIGL

4. HMR_8381, EC 2.3.-.-
   6-(alpha-D-glucosaminyl)-1-phosphatidyl-1D-myo-inositol + palmitoyl-CoA → CoA + glucosaminyl-acylphosphatidylinositol  (cytosol)
   Genes: PIGW

5. HMR_7185, EC 2.4.1.198
   PI pool + UDP-N-acetylglucosamine → H+ + N-acetyl-D-glucosaminylphosphatidylinositol + UDP  (endoplasmic reticulum)
   Genes: (PIGH and PIGQ and PIGA and PIGC) or PYURF or HERC3 or ENSCDRG00005006635 or ENSCDRG00005012331

6. HMR_7186, EC 3.5.1.89
   H2O + N-acetyl-D-glucosaminylphosphatidylinositol → 6-(alpha-D-glucosaminyl)-1-phosphatidyl-1D-myo-inositol + acetate  (endoplasmic reticulum)
   Genes: PIGL

7. HMR_7188, EC 3.1.4.50
   6-(alpha-D-glucosaminyl)-1-phosphatidyl-1D-myo-inositol + H2O → 6-(alpha-D-glucosaminyl)-1D-myo-inositol + 2 H+ + phosphatidate-LD-PI pool  (endoplasmic reticulum)
   Genes: GPLD1

8. HMR_7187, EC 2.3.-.-
   6-(alpha-D-glucosaminyl)-1-phosphatidyl-1D-myo-inositol + palmitoyl-CoA → CoA + glucosaminyl-acylphosphatidylinositol  (endoplasmic reticulum)
   Genes: PIGW

9. HMR_8383, EC 2.4.1.-
   dolichyl-phosphate-D-mannose + glucosaminyl-acylphosphatidylinositol → dolichyl-phosphate + H+ + mgacpail heparan sulfate  (endoplasmic reticulum)
   Genes: PIGX

10. HMR_8384, EC 2.4.1.-
   dolichyl-phosphate-D-mannose + mgacpail heparan sulfate → dolichyl-phosphate + H+ + m2gacpail heparan sulfate  (endoplasmic reticulum)
   Genes: PIGV

11. HMR_8385, EC 2.4.1.-
   dolichyl-phosphate-D-mannose + m2gacpail heparan sulfate → dolichyl-phosphate + H+ + m3gacpail heparan sulfate  (endoplasmic reticulum)
   Genes: PIGB

12. HMR_8393
   m3gacpail heparan sulfate + PE-LD pool → 1,2-diacylglycerol-LD-PE pool + em3gacpail heparan sulfate  (endoplasmic reticulum)
   Genes: PIGG or PIGO or PIGF

13. HMR 8395
   em3gacpail heparan sulfate + PE-LD pool → 1,2-diacylglycerol-LD-PE pool + emem2gacpail heparan sulfate  (endoplasmic reticulum)
   Genes: PIGG or PIGF

14. HMR 8399, EC 2.7.-.-
   emem2gacpail heparan sulfate + PE-LD pool → 1,2-diacylglycerol-LD-PE pool + gpi heparan sulfate  (endoplasmic reticulum)
   Genes: PIGN

15. HMR_8404
   glycophosphatidylinositol-(GPI)-anchored-protein-precursor + gpi heparan sulfate → gpi_prot heparan sulfate + gpi_sig  (endoplasmic reticulum)
   Genes: PIGK and PIGU and PIGS and GPAA1 and PIGT

16. HMR_8405, EC 3.1.-.-
   gpi_prot heparan sulfate + H2O → dgpi_prot heparan sulfate + H+ + palmitate  (endoplasmic reticulum)
   Genes: PGAP1

17. HMR 8397, EC 2.7.-.-
   em3gacpail heparan sulfate + PE-LD pool → 1,2-diacylglycerol-LD-PE pool + em2emgacpail heparan sulfate  (endoplasmic reticulum)
   Genes: PIGN

18. HMR_8398
   em2emgacpail heparan sulfate + PE-LD pool → 1,2-diacylglycerol-LD-PE pool + gpi heparan sulfate  (endoplasmic reticulum)
   Genes: PIGG or PIGF

19. HMR_8402
   em2emgacpail heparan sulfate + glycophosphatidylinositol-(GPI)-anchored-protein-precursor → em2emgacpail_prot heparan sulfate + gpi_sig  (endoplasmic reticulum)
   Genes: PIGK and PIGU and PIGS and GPAA1 and PIGT

20. HMR_8403, EC 3.1.-.-
   em2emgacpail_prot heparan sulfate + H2O → dem2emgacpail_prot heparan sulfate + H+ + palmitate  (endoplasmic reticulum)
   Genes: PGAP1

21. HMR_8394, EC 2.7.-.-
   m3gacpail heparan sulfate + PE-LD pool → 1,2-diacylglycerol-LD-PE pool + m2emgacpail heparan sulfate  (endoplasmic reticulum)
   Genes: PIGN

22. HMR_8396
   m2emgacpail heparan sulfate + PE-LD pool → 1,2-diacylglycerol-LD-PE pool + em2emgacpail heparan sulfate  (endoplasmic reticulum)
   Genes: PIGG or PIGO or PIGF

23. HMR_8406
   glycophosphatidylinositol-(GPI)-anchored-protein-precursor + m3gacpail heparan sulfate → gpi_sig + m3gacpail_prot heparan sulfate  (endoplasmic reticulum)
   Genes: PIGK and PIGU and PIGS and GPAA1 and PIGT

24. HMR_8392, EC 2.7.-.-
   m2gacpail heparan sulfate + PE-LD pool → 1,2-diacylglycerol-LD-PE pool + memgacpail heparan sulfate  (endoplasmic reticulum)
   Genes: PIGN

25. HMR_8388, EC 2.4.1.-
   dolichyl-phosphate-D-mannose + memgacpail heparan sulfate → dolichyl-phosphate + H+ + m2emgacpail heparan sulfate  (endoplasmic reticulum)
   Genes: PIGB

26. HMR_8391, EC 2.7.-.-
   mgacpail heparan sulfate + PE-LD pool → 1,2-diacylglycerol-LD-PE pool + emgacpail heparan sulfate  (endoplasmic reticulum)
   Genes: PIGN

27. HMR_8387, EC 2.4.1.-
   dolichyl-phosphate-D-mannose + emgacpail heparan sulfate → dolichyl-phosphate + H+ + memgacpail heparan sulfate  (endoplasmic reticulum)
   Genes: PIGV

28. HMR_8401
   m3emgacpail heparan sulfate + PE-LD pool → 1,2-diacylglycerol-LD-PE pool + mem2emgacpail heparan sulfate  (endoplasmic reticulum)
   Genes: PIGG or PIGO or PIGF

29. HMR_8407
   glycophosphatidylinositol-(GPI)-anchored-protein-precursor + mem2emgacpail heparan sulfate → gpi_sig + mem2emgacpail_prot heparan sulfate  (endoplasmic reticulum)
   Genes: PIGK and PIGU and PIGS and GPAA1 and PIGT